Target: Cog2
Organism: Mus musculus (translated from human by orthology)
Evidence: text mining, prediction, high-throughput screens or automatic expansion of pathway diagrams; not curated as such by hand
Identifier: Q921L5
Protein name: Conserved oligomeric Golgi complex subunit 2

Text-mined or predicted regulation:
Tp53 (Cellular tumor antigen p53) regulates transcription of Cog2 [ARACNe-GTEx, PAZAR, DoRothEA confidence D; PMID 21394211]
Transcription factors without a cited paper, each regulates transcription of Cog2: Cebpa, E2f1, E2f4, Egr1, Esr1, Ets1, Fos, Foxa1, Foxp1, Hnf4a, Prdm14, Sox2, Stat1 [PAZAR, DoRothEA confidence D]; Ctcf [ARACNe-GTEx, ENCODE-proximal, PAZAR, DoRothEA confidence D]